MapMan bin: Solute transport > carrier-mediated transport > DMT superfamily > NST-TPT group > nucleotide sugar transporter (ROCK)
Species: Ananas comosus
Database: MapMan bin assignment (PLAZA 5.0)
Identifier: 24.2.1.1.9
Parent bin: Solute transport > carrier-mediated transport > DMT superfamily > NST-TPT group

Genes assigned to this bin (1):
- LOC109725979 (CMP-sialic acid transporter 5)
